Organism: Nitratireductor mangrovi. Proteins placed by automatic annotation (unreviewed entries).

Sub-pathway: glycine from L-serine
Step 1 of 1: glycine hydroxymethyltransferase (EC 2.1.2.1). Genes: glyA (FQ775_11325, A0A5B8KYW2)
  (6R)-5,10-methylene-5,6,7,8-tetrahydrofolate + glycine + H2O = (6S)-5,6,7,8-tetrahydrofolate + L-serine [RHEA:15481]

Pathway: glycine biosynthesis (amino-acid biosynthesis) in Nitratireductor mangrovi.
